Pathway: Ribosome biogenesis in eukaryotes - Phyllopteryx taeniolatus (common seadragon)
KEGG pathway ptao03008
Organism: Phyllopteryx taeniolatus (common seadragon) (Eukaryotes > Animals > Fishes > other Teleostei)
The steps and any description are KEGG's general ones. This genome's genes are matched to them by orthology.
Class: Genetic Information Processing > Translation

Ribosomes are the cellular factories responsible for making proteins. In eukaryotes, ribosome biogenesis involves the production and correct assembly of four rRNAs and about 80 ribosomal proteins. It requires hundreds of factors not present in the mature particle. In the absence of these proteins, ribosome biogenesis is stalled and cell growth is terminated even under optimal growth conditions. The primary pre-rRNA transcript is assembled into the 90S pre-ribosome, which contains both 40S and 60S assembly factors. Within this complex, the pre-rRNA is cleaved. pre-60S ribosomes are subjected to several sequential processing steps in the nucleoplasm involving numerous assembly intermediates before it is exported to the cytoplasm and matured into the 60S ribosomal subunit. The pre-40S ribosome is matured to the small ribosomal subunit in the cytoplasm by cleavage.

Genes
  pop1 (133479642): ribonucleases P/MRP protein subunit POP1 [K01164; EC 3.1.26.5]
  133466689: large subunit 28S/25S ribosomal RNA [K01982]
  133473227: casein kinase II subunit alpha'-like isoform X1 [K03097; EC 2.7.11.1]
  csnk2a2b (133477881): casein kinase II subunit alpha' isoform X1 [K03097; EC 2.7.11.1]
  133479407: casein kinase II subunit alpha-like [K03097; EC 2.7.11.1]
  csnk2a4 (133483771): casein kinase II subunit alpha isoform X1 [K03097; EC 2.7.11.1]
  csnk2b (133470632): casein kinase II subunit beta [K03115]
  eif6 (133484159): translation initiation factor 6 [K03264]
  pop5 (133474641): ribonuclease P/MRP protein subunit POP5 [K03537; EC 3.1.26.5]
  pop4 (133469298): ribonuclease P protein subunit p29 isoform X1 [K03538; EC 3.1.26.5]
  rpp30 (133468887): ribonuclease P protein subunit p30 isoform X1 [K03539; EC 3.1.26.5]
  drosha (133469934): ribonuclease 3 [K03685; EC 3.1.26.3]
  gtpbp4 (133489137): nucleolar GTP-binding protein [K06943]
  riok1 (133488738): serine/threonine-protein kinase RIO1 isoform X1 [K07178; EC 2.7.11.1]
  riok2 (133475362): serine/threonine-protein kinase RIO2 [K07179; EC 2.7.11.1]
  nmd3 (133482627): 60S ribosomal export protein NMD3 [K07562]
  ran (133484480): GTP-binding nuclear protein Ran [K07936]
  rcl1 (133490238): RNA 3'-terminal phosphate cyclase-like protein [K11108]
  gar1 (133484648): H/ACA ribonucleoprotein complex subunit 1 [K11128]
  nhp2 (133467517): H/ACA ribonucleoprotein complex subunit 2 [K11129]
  nop10 (133478573): H/ACA ribonucleoprotein complex subunit 3 [K11130]
  dkc1 (133487885): H/ACA ribonucleoprotein complex subunit 4 [K11131; EC 5.4.99.-]
  nob1 (133469831): RNA-binding protein NOB1 [K11883]
  xrn1 (133488450): 5'-3' exoribonuclease 1 [K12618; EC 3.1.13.-]
  xrn2 (133468414): 5'-3' exoribonuclease 2 isoform X1 [K12619; EC 3.1.13.-]
  snu13b (133469213): U4/U6 small nuclear ribonucleoprotein SNU13 [K12845]
  nxf1a (133484578): nuclear RNA export factor [K14284]
  nxt2 (133485257): NTF2-related export protein 1/2 [K14285]
  xpo1b (133485376): exportin-1 [K14290]
  nat10 (133478587): N-acetyltransferase 10 [K14521; EC 2.3.1.-]
  rpp38 (133479639): ribonuclease P protein subunit p38 [K14523; EC 3.1.26.5]
  133474182: uncharacterized protein LOC133474182 [K14525; EC 3.1.26.5]
  rpp25a (133477863): ribonuclease P protein subunit p25a [K14525; EC 3.1.26.5]
  rpp25l (133479968): ribonuclease P protein subunit p25-like protein [K14525; EC 3.1.26.5]
  pop7 (133472803): ribonuclease P protein subunit p20 isoform X1 [K14527; EC 3.1.26.5]
  rpp40 (133488751): ribonuclease P protein subunit p40 [K14530; EC 3.1.26.5]
  efl1 (133470033): ribosome assembly protein 1 [K14536; EC 3.6.5.-]
  gnl2 (133479545): nuclear GTP-binding protein [K14537]
  gnl3l (133483168): nuclear GTP-binding protein [K14538]
  gnl3 (133483453): nuclear GTP-binding protein [K14538]
  lsg1 (133480990): large subunit GTPase 1 [K14539; EC 3.6.1.-]
  nol6 (133474828): U3 small nucleolar RNA-associated protein 22 [K14544]
  rrp7a (133465649): ribosomal RNA-processing protein 7 [K14545]
  wdr43 (133487861): U3 small nucleolar RNA-associated protein 5 [K14546]
  utp4 (133477901): U3 small nucleolar RNA-associated protein 4 [K14548]
  utp15 (133475122): U3 small nucleolar RNA-associated protein 15 [K14549]
  heatr1 (133469432): U3 small nucleolar RNA-associated protein 10 [K14550]
  wdr75 (133486898): NET1-associated nuclear protein 1 (U3 small nucleolar RNA-associated protein 17) [K14552]
  utp18 (133466474): U3 small nucleolar RNA-associated protein 18 [K14553]
  wdr36 (133465005): U3 small nucleolar RNA-associated protein 21 [K14554]
  tbl3 (133466209): U3 small nucleolar RNA-associated protein 13 [K14555]
  wdr3 (133487262): U3 small nucleolar RNA-associated protein 12 [K14556]
  utp6 (133477148): U3 small nucleolar RNA-associated protein 6 [K14557]
  pwp2h (133479615): periodic tryptophan protein 2 [K14558]
  mphosph10 (133470343): U3 small nucleolar RNA-associated protein MPP10 [K14559]
  imp3 (133489543): U3 small nucleolar ribonucleoprotein protein IMP3 [K14560]
  imp4 (133474591): U3 small nucleolar ribonucleoprotein protein IMP4 [K14561]
  fbl (133479976): rRNA 2'-O-methyltransferase fibrillarin [K14563; EC 2.1.1.-]
  nop56 (133483526): nucleolar protein 56 [K14564]
  nop58 (133465431): nucleolar protein 58 [K14565]
  fcf1 (133487937): U3 small nucleolar RNA-associated protein 24 [K14566]
  si:dkey-251i10.3 (133487672): U3 small nucleolar RNA-associated protein 14 [K14567]
  emg1 (133479987): ribosomal RNA small subunit methyltransferase NEP1 [K14568; EC 2.1.1.260]
  bms1 (133469063): ribosome biogenesis protein BMS1 [K14569]
  zgc:152968 (133474884): RNA exonuclease [K14570; EC 3.1.-.-]
  133476746: RNA exonuclease [K14570; EC 3.1.-.-]
  rexo1 (133480858): RNA exonuclease [K14570; EC 3.1.-.-]
  nvl (133485488): ribosome biogenesis ATPase [K14571]
  mdn1 (133467954): midasin [K14572]
  rbm28 (133477995): nucleolar protein 4 [K14573]
  sbds (133482399): ribosome maturation protein SDO1 [K14574]
  afg2a (133484722): ATPase family gene 2 protein homolog A [K14575]
  ak6 (133475433): adenylate kinase isoenzyme 6 [K18532; EC 2.7.4.3]
